Galactose metabolism in Altericroceibacterium indicum

Class: Carbohydrate metabolism. Proteins placed by automatic annotation (unreviewed entries).

Member: UDP-glucose 4-epimerase (EC 5.1.3.2). Genes: galE (GRI39_08730, A0A845A9U4)
  UDP-alpha-D-glucose = UDP-alpha-D-galactose [RHEA:22168]
